# Lipoic acid metabolism - Staphylococcus halotolerans
KEGG pathway stam00785
Organism: Staphylococcus halotolerans (Prokaryotes > Bacteria > Bacilli > Staphylococcus)
The steps and any description are KEGG's general ones. This genome's genes are matched to them by orthology.
Only part of this genome's gene assignments is listed here.
Class: Metabolism > Metabolism of cofactors and vitamins

Glycine cleavage system (module M00621, partly present)
1) Glycine + Lipoylprotein => [Protein]-S8-aminomethyldihydrolipoyllysine + CO2. Reaction R03425.
2) [Protein]-S8-aminomethyldihydrolipoyllysine + Tetrahydrofolate <=> Dihydrolipoylprotein + 5,10-Methylenetetrahydrofolate + Ammonia (R04125, EC 2.1.2.10). Catalysed by glycine cleavage system T protein (aminomethyltransferase): gcvT (AAB980_002050).
3) Dihydrolipoylprotein <=> Lipoylprotein. Dihydrolipoylprotein + NAD+ <=> Lipoylprotein + NADH + H+ (R03815, EC 1.8.1.4). Catalysed by dihydrolipoyl dehydrogenase: lpdA (AAB980_004235).
4) From the substrate of step 2: Glycine + Tetrahydrofolate => Ammonia + 5,10-Methylenetetrahydrofolate. Glycine + Tetrahydrofolate + NAD+ <=> 5,10-Methylenetetrahydrofolate + Ammonia + CO2 + NADH + H+ (R01221, EC 1.4.1.27). Catalysed by dihydrolipoyl dehydrogenase: lpdA; glycine cleavage system T protein (aminomethyltransferase): gcvT; glycine cleavage system H protein: gcvH (AAB980_005170).

Further reactions
Octanoyl-[acp] => [Glycine cleavage system H]-N6-octanoyl-L-lysine. Octanoyl-[acp] + Glycine cleavage system H <=> [Glycine cleavage system H]-N6-octanoyl-L-lysine + Acyl-carrier protein (R12428, EC 2.3.1.181). Catalysed by lipoyl(octanoyl) transferase: AAB980_002070.
Enzyme N6-(dihydrolipoyl)lysine <=> Enzyme N6-(lipoyl)lysine. Enzyme N6-(dihydrolipoyl)lysine + NAD+ <=> Enzyme N6-(lipoyl)lysine + NADH + H+ (R07618, EC 1.8.1.4). Catalysed by dihydrolipoyl dehydrogenase: lpdA.
[Dihydrolipoyllysine-residue succinyltransferase] S-glutaryldihydrolipoyllysine => Enzyme N6-(dihydrolipoyl)lysine + Glutaryl-CoA. Glutaryl-CoA + Enzyme N6-(dihydrolipoyl)lysine <=> CoA + [Dihydrolipoyllysine-residue succinyltransferase] S-glutaryldihydrolipoyllysine (R02571, EC 2.3.1.61). Catalysed by 2-oxoglutarate dehydrogenase E2 component (dihydrolipoamide succinyltransferase): sucB (AAB980_002615).
[Dihydrolipoyllysine-residue succinyltransferase] S-succinyldihydrolipoyllysine => Succinyl-CoA + Enzyme N6-(dihydrolipoyl)lysine. Succinyl-CoA + Enzyme N6-(dihydrolipoyl)lysine <=> CoA + [Dihydrolipoyllysine-residue succinyltransferase] S-succinyldihydrolipoyllysine (R02570, EC 2.3.1.61). Catalysed by 2-oxoglutarate dehydrogenase E2 component (dihydrolipoamide succinyltransferase): sucB.

Modules complete in this genome
Lipoic acid biosynthesis, animals and bacteria, octanoyl-ACP => dihydrolipoyl-H => dihydrolipoyl-E2 (M00883)
